A KEGG organism pathway
Organism: Nitratireductor mangrovi (Prokaryotes > Bacteria > Alphaproteobacteria > Nitratireductor)
Derived from the reference map by orthology, which does not show that the pathway is active here.

[Reaction sequence 1]
Step 1: Propanoyl-CoA => (S)-Methylmalonyl-CoA. ATP + Propanoyl-CoA + HCO3- <=> ADP + Orthophosphate + (S)-Methylmalonyl-CoA (R01859, EC 6.4.1.3). Catalysed by propionyl-CoA carboxylase alpha subunit: FQ775_23400; propionyl-CoA carboxylase beta subunit: FQ775_03610.
Step 2: (S)-Methylmalonyl-CoA <=> (R)-Methylmalonyl-CoA. (R)-Methylmalonyl-CoA <=> (S)-Methylmalonyl-CoA (R02765, EC 5.1.99.1). Catalysed by methylmalonyl-CoA/ethylmalonyl-CoA epimerase: mce (FQ775_22175).
Step 3: (R)-Methylmalonyl-CoA <=> Succinyl-CoA (R00833, EC 5.4.99.2). Catalysed by methylmalonyl-CoA mutase: scpA (FQ775_12190), FQ775_12195.

[Further reactions]
- Propanoyl-CoA <=> Propenoyl-CoA. Electron-transferring flavoprotein + Propanoyl-CoA <=> Reduced electron-transferring flavoprotein + Propenoyl-CoA (R04432, EC 1.3.8.1). Catalysed by butyryl-CoA dehydrogenase: FQ775_09275.
- Propenoyl-CoA <=> 3-Hydroxypropionyl-CoA. 3-Hydroxypropionyl-CoA <=> Propenoyl-CoA + H2O (R03045, EC 4.2.1.17). Catalysed by enoyl-CoA hydratase: FQ775_13170; 3-hydroxyacyl-CoA dehydrogenase / enoyl-CoA hydratase / 3-hydroxybutyryl-CoA epimerase: FQ775_05310, FQ775_07740.
- 3-Oxopropanoate => Acetyl-CoA. 3-Oxopropanoate + CoA + NAD+ <=> Acetyl-CoA + CO2 + NADH + H+ (R00705, EC 1.2.1.18, 1.2.1.27). Catalysed by malonate-semialdehyde dehydrogenase (acetylating) / methylmalonate-semialdehyde dehydrogenase: FQ775_16200.
- 3-Oxopropanoate => Acetyl-CoA. 3-Oxopropanoate + CoA + NADP+ <=> Acetyl-CoA + CO2 + NADPH + H+ (R00706, EC 1.2.1.18). Catalysed by malonate-semialdehyde dehydrogenase (acetylating) / methylmalonate-semialdehyde dehydrogenase: FQ775_16200.
- (Z)-But-2-ene-1,2,3-tricarboxylate <=> (2S,3R)-3-Hydroxybutane-1,2,3-tricarboxylate. (2S,3R)-3-Hydroxybutane-1,2,3-tricarboxylate <=> (Z)-But-2-ene-1,2,3-tricarboxylate + H2O (R04425, EC 4.2.1.99). Catalysed by aconitate hydratase A / 2-methylisocitrate dehydratase: acnA (FQ775_06685).
- (2S,3R)-3-Hydroxybutane-1,2,3-tricarboxylate <=> Succinate. (2S,3R)-3-Hydroxybutane-1,2,3-tricarboxylate <=> Pyruvate + Succinate (R00409, EC 4.1.3.30). Catalysed by isocitrate/methylisocitrate lyase: aceA (FQ775_15465).
- Propanoyl-CoA <=> Propionyladenylate. Propionyladenylate + CoA <=> AMP + Propanoyl-CoA (R00926, EC 6.2.1.1, 6.2.1.17). Catalysed by acetyl-CoA synthetase: acs (FQ775_05830), acs (FQ775_07455), FQ775_14675; propionyl-CoA synthetase: FQ775_06265.
- Propionyladenylate <=> Propanoate. ATP + Propanoate <=> Diphosphate + Propionyladenylate (R01354, EC 6.2.1.1, 6.2.1.17). Catalysed by acetyl-CoA synthetase: acs, FQ775_14675; propionyl-CoA synthetase: FQ775_06265.
- Propanoate <=> Propanoyl-CoA. ATP + Propanoate + CoA <=> ADP + Orthophosphate + Propanoyl-CoA (R00920, EC 6.2.1.13). Catalysed by acetate---CoA ligase (ADP-forming): FQ775_08225, FQ775_13580.
- Thiamin diphosphate + 2-Oxobutanoate => 2-(alpha-Hydroxypropyl)thiamine diphosphate. 2-Oxobutanoate + Thiamin diphosphate <=> 2-(alpha-Hydroxypropyl)thiamine diphosphate + CO2 (R10996, EC 1.2.4.4). Catalysed by 2-oxoisovalerate dehydrogenase E1 component subunit alpha: FQ775_00890; 2-oxoisovalerate dehydrogenase E1 component subunit beta: FQ775_00895.
- 2-(alpha-Hydroxypropyl)thiamine diphosphate + Enzyme N6-(lipoyl)lysine <=> Enzyme N6-(S-propyldihydrolipoyl)lysine + Thiamin diphosphate (R10997, EC 1.2.4.4). Catalysed by 2-oxoisovalerate dehydrogenase E1 component subunit alpha: FQ775_00890; 2-oxoisovalerate dehydrogenase E1 component subunit beta: FQ775_00895.
- Enzyme N6-(S-propyldihydrolipoyl)lysine => Enzyme N6-(dihydrolipoyl)lysine + Propanoyl-CoA. Propanoyl-CoA + Enzyme N6-(dihydrolipoyl)lysine <=> CoA + Enzyme N6-(S-propyldihydrolipoyl)lysine (R10998, EC 2.3.1.168). Catalysed by 2-oxoisovalerate dehydrogenase E2 component (dihydrolipoyl transacylase): FQ775_00900.
- Enzyme N6-(dihydrolipoyl)lysine => Enzyme N6-(lipoyl)lysine. Enzyme N6-(dihydrolipoyl)lysine + NAD+ <=> Enzyme N6-(lipoyl)lysine + NADH + H+ (R07618, EC 1.8.1.4). Catalysed by dihydrolipoyl dehydrogenase: lpdA (FQ775_00905), FQ775_15595, lpdA (FQ775_19835).
- Propenoyl-CoA => Propanoyl-CoA. Propanoyl-CoA + NADP+ <=> Propenoyl-CoA + NADPH + H+ (R00919, EC 1.3.1.-). Catalysed by acrylyl-CoA reductase (NADPH): FQ775_18340.
- 3-Oxopropanoate <=> beta-Alanine. L-Alanine + 3-Oxopropanoate <=> Pyruvate + beta-Alanine (R00907, EC 2.6.1.18). Catalysed by beta-alanine--pyruvate transaminase: FQ775_02785.
- Acetyl-CoA => Malonyl-CoA. ATP + Acetyl-CoA + HCO3- <=> ADP + Orthophosphate + Malonyl-CoA (R00742, EC 6.4.1.2). Catalysed by acetyl-CoA carboxylase, biotin carboxylase subunit: accC (FQ775_10755); acetyl-CoA carboxylase carboxyl transferase subunit alpha: FQ775_05075; acetyl-CoA carboxylase carboxyl transferase subunit beta: FQ775_03500; acetyl-CoA carboxylase biotin carboxyl carrier protein: FQ775_10750.
- (S)-Methylmalonate semialdehyde => Propanoyl-CoA. (S)-Methylmalonate semialdehyde + CoA + NAD+ <=> Propanoyl-CoA + CO2 + NADH + H+ (R00935, EC 1.2.1.27). Catalysed by malonate-semialdehyde dehydrogenase (acetylating) / methylmalonate-semialdehyde dehydrogenase: FQ775_16200.
- Succinate <=> Succinyl-CoA. ATP + Succinate + CoA <=> ADP + Orthophosphate + Succinyl-CoA (R00405, EC 6.2.1.5). Catalysed by succinyl-CoA synthetase alpha subunit: sucD (FQ775_15635); succinyl-CoA synthetase beta subunit: sucC (FQ775_15660).
- Glycerone phosphate => Methylglyoxal. Glycerone phosphate <=> Methylglyoxal + Orthophosphate (R01016, EC 4.2.3.3). Catalysed by methylglyoxal synthase: FQ775_03190.
- Methylglyoxal => Hydroxyacetone. Methylglyoxal + NADH + H+ <=> Hydroxyacetone + NAD+ (R10718, EC 1.1.1.-). Catalysed by methylglyoxal reductase: FQ775_04695.

This pathway is Propanoate metabolism - Nitratireductor mangrovi.
KEGG pathway niy00640
Class: Metabolism > Carbohydrate metabolism

[Modules complete in this genome]
- Propanoyl-CoA metabolism, propanoyl-CoA => succinyl-CoA (M00741)
